# RNA degradation - Jatropha curcas (Barbados nut)
KEGG pathway jcu03018
Organism: Jatropha curcas (Barbados nut) (Eukaryotes > Plants > Eudicots > Spurge family)
Derived from the reference map by orthology, which does not show that the pathway is active here.
Class: Genetic Information Processing > Folding, sorting and degradation

The correct processing, quality control and turnover of cellular RNA molecules are critical to many aspects in the expression of genetic information. In eukaryotes, two major pathways of mRNA decay exist and both pathways are initiated by poly(A) shortening of the mRNA. In the 5' to 3' pathway, this is followed by decapping which then permits the 5' to 3' exonucleolytic degradation of transcripts. In the 3' to 5' pathway, the exosome, a large multisubunit complex, plays a key role. The exosome exists in archaeal cells, too. In bacteria, endoribonuclease E, a key enzyme involved in RNA decay and processing, organizes a protein complex called degradosome. RNase E or R interacts with the phosphate-dependent exoribonuclease polynucleotide phosphorylase, DEAD-box helicases, and additional factors in the RNA-degrading complex.

[Interactions and regulation (reference wiring, genes placed by orthology)]
  PAB5 group (PAB5, PAB7, 105631520 [PABPC], 105630930 [PABPC], 105639743 [PABPC], 105639744 [PABPC]) activates 105635844 [CNOT7_8] group (105635844 [CNOT7_8], 105629080 [CNOT7_8], 105630324 [CNOT7_8], 105633493 [CNOT7_8], 105637570 [CNOT7_8], 105649118 [CNOT7_8], 105649120 [CNOT7_8], 105643945 [CNOT7_8], 105633494 [CNOT7_8]).

[Genes]
  105647870: uncharacterized protein LOC105647870 isoform X1 [K07573]
  RRP4 (105650044): exosome complex component RRP4 homolog [K03679]
  105640387: putative exosome complex component rrp40 [K03681]
  105645225: exosome complex component RRP43 [K12586]
  RRP41L (105628072): exosome complex component RRP41-like [K12587]
  105640895: exosome complex component RRP42 [K12589]
  105641504: exosome complex component RRP42 [K12589]
  105650443: exosome complex component RRP41 homolog [K11600]
  105648217: exosome complex exonuclease RRP46 homolog [K12590]
  105636306: exosome complex component RRP45A isoform X2 [K03678]
  105628925: exosome complex component RRP45B [K03678]
  EMB2763 (105628581): exosome complex exonuclease RRP44 homolog A [K12585; EC 3.1.13.-]
  105632591: protein RRP6-like 2 [K12591; EC 3.1.13.-]
  105637544: uncharacterized protein LOC105637544 [K12592]
  105629952: uncharacterized protein LOC105629952 [K12593]
  105644267: inactive non-canonical poly(A) RNA polymerase protein Trf4-2 [K03514; EC 2.7.7.19]
  105630976: DExH-box ATP-dependent RNA helicase DExH11 [K12599; EC 5.6.2.6]
  105635143: tetratricopeptide repeat protein SKI3 [K12600]
  VIP3 (105637923): WD repeat-containing protein VIP3 [K12602]
  105648942: carbon catabolite repressor protein 4 homolog 1 [K12603; EC 3.1.13.4]
  105643393: carbon catabolite repressor protein 4 homolog 4 [K12603; EC 3.1.13.4]
  105643175: CCR4-NOT transcription complex subunit 1 isoform X1 [K12604]
  105628189: probable NOT transcription complex subunit VIP2 isoform X1 [K12605]
  105650400: general negative regulator of transcription subunit 3 isoform X1 [K12580]
  105628163: uncharacterized protein LOC105628163 [K10643; EC 2.3.2.27]
  105642163: uncharacterized protein LOC105642163 isoform X1 [K10643; EC 2.3.2.27]
  105635844: probable CCR4-associated factor 1 homolog 11 [K12581]
  105629080: putative CCR4-associated factor 1 homolog 8 [K12581]
  105630324: probable CCR4-associated factor 1 homolog 6 [K12581]
  105633493: probable CCR4-associated factor 1 homolog 6 [K12581]
  105637570: probable CCR4-associated factor 1 homolog 7 [K12581]
  105649118: putative CCR4-associated factor 1 homolog 8 [K12581]
  105649120: putative CCR4-associated factor 1 homolog 8 [K12581]
  105643945: probable CCR4-associated factor 1 homolog 9 [K12581]
  105633494: probable CCR4-associated factor 1 homolog 7 [K12581]
  105632997: CCR4-NOT transcription complex subunit 9 [K12606]
  105640826: CCR4-NOT transcription complex subunit 9 [K12606]
  105641287: CCR4-NOT transcription complex subunit 10 isoform X1 [K12607]
  ABCI20 (105636300): ABC transporter I family member 20 [K12608]
  ABCI19 (105644518): ABC transporter I family member 21 [K12608]
  105636912: DExH-box ATP-dependent RNA helicase DExH5, mitochondrial isoform X1 [K14442; EC 5.6.2.6]
  ABO6 (105637119): DExH-box ATP-dependent RNA helicase DExH3 [K14442; EC 5.6.2.6]
  105635804: DExH-box ATP-dependent RNA helicase DExH1 isoform X1 [K14442; EC 5.6.2.6]
  105640444: DExH-box ATP-dependent RNA helicase DExH3 [K14442; EC 5.6.2.6]
  105645327: DExH-box ATP-dependent RNA helicase DExH6 [K14442; EC 5.6.2.6]
  105644153: poly(A)-specific ribonuclease PARN-like isoform X1 [K01148; EC 3.1.13.4]
  AHG2 (105645304): poly(A)-specific ribonuclease PARN isoform X1 [K01148; EC 3.1.13.4]
  LOH1 (105644861): uncharacterized CRM domain-containing protein At3g25440, chloroplastic isoform X1 [K01148; EC 3.1.13.4]
  PAB5 (105635923): polyadenylate-binding protein 3 [K13126]
  105631520: polyadenylate-binding protein 6 isoform X1 [K13126]
  PAB7 (105642321): polyadenylate-binding protein 7 [K13126]
  105630930: LOW QUALITY PROTEIN: polyadenylate-binding protein 2 [K13126]
  105639743: polyadenylate-binding protein 4 [K13126]
  105639744: polyadenylate-binding protein 4 [K13126]
  105635881: mRNA-decapping enzyme-like protein [K12611; EC 3.-.-.-]
  105643012: DEAD-box ATP-dependent RNA helicase 8 [K12614; EC 5.6.2.7]
  105642128: enhancer of mRNA-decapping protein 4 isoform X1 [K12616]
  VCS (105639151): enhancer of mRNA-decapping protein 4 isoform X1 [K12616]
  105646216: protein PAT1 homolog isoform X1 [K12617]
  105646218: protein PAT1 homolog isoform X1 [K12617]
  105650094: protein PAT1 homolog 2 [K12617]
  XRN3 (105635361): 5'-3' exoribonuclease 3 isoform X1 [K12619; EC 3.1.13.-]
  LSM1B (105631370): sm-like protein LSM1B [K12620]
  LSM1A (105637986): sm-like protein LSM1B [K12620]
  LSM2 (105650034): sm-like protein LSM2 [K12621]
  105629113: sm-like protein LSM3A [K12622]
  105642505: sm-like protein LSM4 [K12623]
  105647497: probable U6 snRNA-associated Sm-like protein LSm4 [K12623]
  SAD1 (105644417): sm-like protein LSM5 [K12624]
  105644477: sm-like protein LSM5 [K12624]
  105636672: sm-like protein LSM36B [K12625]
  EMB2816 (105628682): sm-like protein LSM7 [K12626]
  105636398: sm-like protein LSM8 [K12627]
  105636400: sm-like protein LSM8 [K12627]
  ENOC (105631045): cytosolic enolase 3 [K01689; EC 4.2.1.11]
  ENO1 (105650621): enolase 1, chloroplastic [K01689; EC 4.2.1.11]
  105648575: enolase [K01689; EC 4.2.1.11]
  105648577: enolase [K01689; EC 4.2.1.11]
  RIF10 (105632574): polyribonucleotide nucleotidyltransferase 1, chloroplastic isoform X1 [K00962; EC 2.7.7.8]
  105641282: polyribonucleotide nucleotidyltransferase 2, mitochondrial [K00962; EC 2.7.7.8]
  105638472: probable ATP-dependent DNA helicase RecQ [K03654; EC 5.6.2.4]
  PFK2 (105636232): ATP-dependent 6-phosphofructokinase 2 [K00850; EC 2.7.1.11]
  105631524: ATP-dependent 6-phosphofructokinase 6 isoform X1 [K00850; EC 2.7.1.11]
  PFK5 (105641667): ATP-dependent 6-phosphofructokinase 5, chloroplastic [K00850; EC 2.7.1.11]
  105637812: ATP-dependent 6-phosphofructokinase 7 [K00850; EC 2.7.1.11]
  PFK6 (105638195): ATP-dependent 6-phosphofructokinase 6 [K00850; EC 2.7.1.11]
  PFK4 (105648651): ATP-dependent 6-phosphofructokinase 4, chloroplastic isoform X1 [K00850; EC 2.7.1.11]
  105636020: heat shock 70 kDa protein, mitochondrial [K04043]
  105639933: heat shock 70 kDa protein, mitochondrial [K04043]
  HSP60 (105638466): chaperonin CPN60-2, mitochondrial [K04077; EC 5.6.1.7]
  105644437: chaperonin CPN60-2, mitochondrial [K04077; EC 5.6.1.7]
  105640997: chaperonin 60 subunit beta 2, chloroplastic [K04077; EC 5.6.1.7]

[Related pathways]
  mRNA surveillance pathway
